Pathway: Peroxisome - Cutibacterium modestum
KEGG pathway prl04146
Organism: Cutibacterium modestum (Prokaryotes > Bacteria > Actinomycetota > Cutibacterium)
Projected from a reference pathway through KEGG orthologs, so not all of it need apply to this organism.
Class: Cellular Processes > Transport and catabolism

Peroxisomes are essential organelles that play a key role in redox signalling and lipid homeostasis. They contribute to many crucial metabolic processes such as fatty acid oxidation, biosynthesis of ether lipids and free radical detoxification. The biogenesis of peroxisomes starts with the early peroxins PEX3, PEX16 and PEX19 and proceeds via several steps. The import of membrane proteins into peroxisomes needs PEX19 for recognition, targeting and insertion via docking at PEX3. Matrix proteins in the cytosol are recognized by peroxisomal targeting signals (PTS) and transported to the docking complex at the peroxisomal membrane. Peroxisomes' deficiencies lead to severe and often fatal inherited peroxisomal disorders (PD). PDs are usually classified in two groups. The first group is disorders of peroxisome biogenesis which include Zellweger syndrome, and the second group is single peroxisomal enzyme deficiencies.

## Genes
* BCB70_07210: long-chain fatty acid--CoA ligase [K01897; EC 6.2.1.3]
* BCB70_10375: AMP-dependent synthetase [K01897; EC 6.2.1.3]
* BCB70_03145: NUDIX hydrolase [K03426; EC 3.6.1.22]
* BCB70_09685: isocitrate dehydrogenase (NADP(+)) [K00031; EC 1.1.1.42]
* BCB70_06160: catalase [K03781; EC 1.11.1.6]
* BCB70_09300: superoxide dismutase [K04564; EC 1.15.1.1]
